Cytoskeleton organisation > actin and tubulin folding > CCT chaperonin folding complex > subunit theta (CCT8)
Lupinus albus, MapMan bin assignment (PLAZA 5.0)

Identifier: 20.3.1.8
Parent bin: Cytoskeleton organisation > actin and tubulin folding > CCT chaperonin folding complex

Genes assigned to this bin (2):
- Lalb_Chr21g0316131
- Lalb_Chr21g0316151
